Organism: Dietzia timorensis ID05-A0528, genome GCF_001659785.1 (Actinomycetota); 3 of 4 orthologous groups of one pathway present.

- ProB, Glutamate 5-kinase (COG0263; EC 2.7.2.11): BJL86_RS06060 (WP_067471832.1, 376 aa)
- ProA, Gamma-glutamyl phosphate reductase (COG0014; EC 1.2.1.41): BJL86_RS06090 (WP_067471950.1, 434 aa)
- ProC, Pyrroline-5-carboxylate reductase (COG0345; EC 1.5.1.2): BJL86_RS13345 (WP_067476980.1, 283 aa)
Not found in this genome: OCDMu (COG2423)

Pathway or system: Proline biosynthesis.
